# Protein homeostasis > proteolysis > serine-type peptidase activities > chloroplast Clp-type protease complex > chaperone component ClpD

Organism: Trifolium pratense
Source: MapMan bin assignment (PLAZA 5.0)

Genes assigned to this bin (1):
- TPR.G7795

Identifier: 19.4.2.9.5
Parent bin: Protein homeostasis > proteolysis > serine-type peptidase activities > chloroplast Clp-type protease complex
